A KEGG organism pathway
Organism: Owariibacterium komagatae (Prokaryotes > Bacteria > Clostridia > Owariibacterium)
Projected from a reference pathway through KEGG orthologs, so not all of it need apply to this organism.
Only part of this genome's gene assignments is listed here.

## Reactions
  D-Fructose 6-phosphate => D-Fructose 1,6-bisphosphate. ATP + D-Fructose 6-phosphate <=> ADP + D-Fructose 1,6-bisphosphate (R00756, EC 2.7.1.11). Catalysed by 6-phosphofructokinase 1: pfkA (Ruko_03370).
  D-Fructose 1,6-bisphosphate <=> Glycerone phosphate + D-Glyceraldehyde 3-phosphate (R01068, EC 4.1.2.13). Catalysed by fructose-bisphosphate aldolase, class II: fba (Ruko_26460).
  D-Glyceraldehyde 3-phosphate <=> 3-Phospho-D-glyceroyl phosphate. D-Glyceraldehyde 3-phosphate + Orthophosphate + NAD+ <=> 3-Phospho-D-glyceroyl phosphate + NADH + H+ (R01061, EC 1.2.1.12). Catalysed by glyceraldehyde 3-phosphate dehydrogenase (phosphorylating): gap (Ruko_33600).
  3-Phospho-D-glycerate <=> 2-Phospho-D-glycerate. 2-Phospho-D-glycerate <=> 3-Phospho-D-glycerate (R01518, EC 5.4.2.12). Catalysed by 2,3-bisphosphoglycerate-independent phosphoglycerate mutase: gpmI (Ruko_25010).
  Phosphoenolpyruvate => Pyruvate. ATP + Pyruvate <=> ADP + Phosphoenolpyruvate (R00200, EC 2.7.1.40). Catalysed by pyruvate kinase: pyk (Ruko_34820).
  Pyruvate <=> Acetyl-CoA. 2 Reduced ferredoxin + Acetyl-CoA + CO2 + 2 H+ <=> 2 Oxidized ferredoxin + Pyruvate + CoA (R01196, EC 1.2.7.1). Catalysed by pyruvate-ferredoxin/flavodoxin oxidoreductase: nifJ (Ruko_20320).
  Pyruvate <=> Phosphoenolpyruvate. ATP + Pyruvate + Orthophosphate <=> AMP + Phosphoenolpyruvate + Diphosphate (R00206, EC 2.7.9.1). Catalysed by pyruvate, orthophosphate dikinase: ppdK (Ruko_17220).
  Acetaldehyde <=> Acetate. Acetaldehyde + NAD+ + H2O <=> Acetate + NADH + H+ (R00710, EC 1.2.1.3). Catalysed by aldehyde dehydrogenase (NAD+): Ruko_31430.
  Ethanol <=> Acetaldehyde. Ethanol + NAD+ <=> Acetaldehyde + NADH + H+ (R00754, EC 1.1.1.1). Catalysed by acetaldehyde dehydrogenase / alcohol dehydrogenase: adhE (Ruko_17840).

This pathway is Glycolysis / Gluconeogenesis - Owariibacterium komagatae.
KEGG pathway oko00010
Class: Metabolism > Carbohydrate metabolism

## Modules complete in this genome
  Pyruvate oxidation, pyruvate => acetyl-CoA (M00307)
